One subsystem of Zygosaccharomyces_rouxii (Yeast-Species-GEMs, models), a genome-scale metabolic model of Zygosaccharomyces rouxii: 5 reactions and 20 genes.

1. adenylate cyclase, EC 4.6.1.1
   ATP → 3',5'-cyclic AMP + diphosphate  (cytoplasm)
   Genes: CYR1

2. D-fructose transport
   D-fructose [extracellular] + H+ [extracellular] → D-fructose [cytoplasm] + H+ [cytoplasm]
   Genes: HXT15 or HXT7 or HXT6 or HXT3 or HXT13 or HXT10 or HXT4 or HXT1 or ZYRO0D13310g or HXT8 or HXT9 or HXT16 or HXT2 or HXT17 or HXT11

3. D-galactose transport
   D-galactose [extracellular] + H+ [extracellular] → D-galactose [cytoplasm] + H+ [cytoplasm]
   Genes: ZYRO0E01210g or HXT10 or HXT9 or GAL2 or HXT11

4. D-mannose transport
   D-mannose [extracellular] + H+ [extracellular] → D-mannose [cytoplasm] + H+ [cytoplasm]
   Genes: HXT15 or HXT7 or HXT6 or HXT3 or HXT13 or HXT10 or HXT4 or HXT1 or ZYRO0D13310g or HXT8 or HXT9 or HXT16 or HXT2 or HXT17 or HXT11

5. glucose transport
   D-glucose [extracellular] → D-glucose [cytoplasm]
   Genes: HXT15 or HXT7 or HXT6 or HXT3 or ZYRO0E01210g or HXT13 or HXT10 or HXT4 or HXT1 or ZYRO0D13310g or HXT8 or HXT9 or HXT16 or MPH3 or GAL2 or HXT2 or HXT17 or HXT11 or CIN10

Genes: CYR1, HXT15, HXT7, HXT6, HXT3, HXT13, HXT10, HXT4, HXT1, ZYRO0D13310g, HXT8, HXT9, HXT16, HXT2, HXT17, HXT11, ZYRO0E01210g, GAL2, MPH3, CIN10

Subsystem: Meiosis - yeast